Toll Like Receptor TLR1:TLR2 Cascade

Organism: Xenopus tropicalis
Source: Reactome R-XTR-168179; GO: toll-like receptor TLR1:TLR2 signaling pathway (GO:0038123)

Inferred computationally, by protein orthology, from the curated human pathway; names of forms and residue numbers follow that pathway's proteins.

Evidence (PubMed): 12975352

Parent pathway: Toll Like Receptor 2 (TLR2) Cascade
Child pathways:
- MyD88:MAL(TIRAP) cascade initiated on plasma membrane

Members (sub-pathways included) (41): chuk, creb1, dusp4, dusp6, dusp7, ecsit, fos, ikbkb, ikbkg, jun, lrrc14, map2k4, map2k6, map3k1, map3k7, map3k8, mapk1, mapk10, mapk8, n4bp1, nfkb1, nlrc5, nlrx1, nod1, ripk2, rps27a, rps6ka1, rps6ka2, rps6ka3, tab1, tab2, tab3, tirap, tnip2, traf2, traf6, uba52, ubc, usp14, usp18, vrk3